Pathway: Folate transport and metabolism - Sulfurimonas lithotrophica
KEGG pathway sulg04981
Organism: Sulfurimonas lithotrophica (Prokaryotes > Bacteria > Campylobacterota > Sulfurimonas)
The steps and any description are KEGG's general ones. This genome's genes are matched to them by orthology.
Class: Organismal Systems > Digestive system

Genes:
  FJR48_07195: 5-formyltetrahydrofolate cyclo-ligase [K01934; EC 6.3.3.2]
  FJR48_07000: serine hydroxymethyltransferase [K00600; EC 2.1.2.1]
  metH (FJR48_00315): methionine synthase [K00548; EC 2.1.1.13]
